L-tryptophan biosynthesis in Trichoderma harzianum CBS 226.95

Class: Amino-acid biosynthesis. Proteins placed by automatic annotation (unreviewed entries).

Sub-pathway: L-tryptophan from chorismate
Step 4 of 5: indole-3-glycerol-phosphate synthase (EC 4.1.1.48); phosphoribosylanthranilate isomerase (EC 5.3.1.24); anthranilate synthase (EC 4.1.3.27). Genes: M431DRAFT_534341 (A0A2T3ZZB7)
  1-(2-carboxyphenylamino)-1-deoxy-D-ribulose 5-phosphate + H(+) = (1S,2R)-1-C-(indol-3-yl)glycerol 3-phosphate + CO2 + H2O [RHEA:23476]
  N-(5-phospho-beta-D-ribosyl)anthranilate = 1-(2-carboxyphenylamino)-1-deoxy-D-ribulose 5-phosphate [RHEA:21540]
  chorismate + L-glutamine = anthranilate + pyruvate + L-glutamate + H(+) [RHEA:21732]
Step 5 of 5: tryptophan synthase (EC 4.2.1.20). Genes: M431DRAFT_129117 (A0A2T3ZT68)
  (1S,2R)-1-C-(indol-3-yl)glycerol 3-phosphate + L-serine = D-glyceraldehyde 3-phosphate + L-tryptophan + H2O [RHEA:10532]

Not placed at a step:
Other members. Genes: M431DRAFT_112315 (A0A2T4AIK4)
